Riboflavin metabolism in unclassified Clostridiales 5 (metagenomic species pangenome msp_0384)
Subsystem of Gut microbiome atlas model msp_0384, a genome-scale metabolic model of unclassified Clostridiales 5 (metagenomic species pangenome msp_0384). It holds 4 reactions.
The model file names no subsystems; reactions are grouped by the subsystem or pathway that their identifiers have in BiGG, VMH, KEGG or MetaCyc, so a group may be only a fragment of its pathway.

1. pyrimidine phosphatase, EC 3.1.3.-
   H2O + 5-Amino-6--5-phosphoribitylaminouracil -> Phosphate + H+ + 4--1-D-Ribitylamino-5-aminouracil  (cytosol)

2. ATP:FMN adenylyltransferase, EC 2.7.7.2
   ATP + FMN -> PPi + FAD  (cytosol)

3. Riboflavin-5-phosphate phosphohydrolase (acid optimum), EC 3.1.3.2
   H2O + FMN -> Phosphate + H+ + Riboflavin  (cytosol)

4. ATP:riboflavin 5'-phosphotransferase, EC 2.7.1.26
   ATP + Riboflavin -> ADP + FMN  (cytosol)